A KEGG organism pathway
Organism: Flavobacterium alkalisoli (Prokaryotes > Bacteria > Bacteroidota > Flavobacterium)
Genes are placed on KEGG's reference pathway by orthology. The organism may not use every step.

[Reaction sequence 1 (genes listed for only part of it)]
1) UDP-N-acetyl-alpha-D-glucosamine => UDP-3-O-(3-hydroxytetradecanoyl)-N-acetylglucosamine. (3R)-3-Hydroxytetradecanoyl-[acyl-carrier protein] + UDP-N-acetyl-alpha-D-glucosamine <=> Acyl-carrier protein + UDP-3-O-(3-hydroxytetradecanoyl)-N-acetylglucosamine (R04567, EC 2.3.1.129). Catalysed by UDP-N-acetylglucosamine acyltransferase: lpxA (FUA48_13190).
2) UDP-3-O-(3-hydroxytetradecanoyl)-N-acetylglucosamine => UDP-3-O-(3-hydroxytetradecanoyl)-D-glucosamine. UDP-3-O-(3-hydroxytetradecanoyl)-N-acetylglucosamine + H2O <=> UDP-3-O-(3-hydroxytetradecanoyl)-D-glucosamine + Acetate (R04587, EC 3.5.1.108). Catalysed by UDP-3-O-[3-hydroxymyristoyl] N-acetylglucosamine deacetylase / 3-hydroxyacyl-[acyl-carrier-protein] dehydratase: FUA48_13185.
3) UDP-3-O-(3-hydroxytetradecanoyl)-D-glucosamine => UDP-2,3-bis(3-hydroxytetradecanoyl)glucosamine. UDP-3-O-(3-hydroxytetradecanoyl)-D-glucosamine + (3R)-3-Hydroxytetradecanoyl-[acyl-carrier protein] <=> UDP-2,3-bis(3-hydroxytetradecanoyl)glucosamine + Acyl-carrier protein (R04550, EC 2.3.1.191). Catalysed by UDP-3-O-[3-hydroxymyristoyl] glucosamine N-acyltransferase: lpxD (FUA48_10875), lpxD (FUA48_13180), FUA48_13200.
4) UDP-2,3-bis(3-hydroxytetradecanoyl)glucosamine => Lipid X. UDP-2,3-bis(3-hydroxytetradecanoyl)glucosamine + H2O <=> UMP + Lipid X (R04549, EC 3.6.1.54). Catalysed by UDP-2,3-diacylglucosamine hydrolase: FUA48_05225.
5) UDP-2,3-bis(3-hydroxytetradecanoyl)glucosamine + Lipid X => Lipid A disaccharide. UDP-2,3-bis(3-hydroxytetradecanoyl)glucosamine + Lipid X <=> UDP + Lipid A disaccharide (R04606, EC 2.4.1.182). Catalysed by lipid-A-disaccharide synthase: FUA48_06495.
6) Lipid A disaccharide => 2,3,2'3'-Tetrakis(3-hydroxytetradecanoyl)-D-glucosaminyl-1,6-beta-D-glucosamine 1,4'-bisphosphate. ATP + Lipid A disaccharide <=> ADP + 2,3,2'3'-Tetrakis(3-hydroxytetradecanoyl)-D-glucosaminyl-1,6-beta-D-glucosamine 1,4'-bisphosphate (R04657, EC 2.7.1.130). Catalysed by tetraacyldisaccharide 4'-kinase: lpxK (FUA48_08020).
7) 2,3,2'3'-Tetrakis(3-hydroxytetradecanoyl)-D-glucosaminyl-1,6-beta-D-glucosamine 1,4'-bisphosphate => 3-Deoxy-D-manno-octulosonyl-lipid IV(A). 2,3,2'3'-Tetrakis(3-hydroxytetradecanoyl)-D-glucosaminyl-1,6-beta-D-glucosamine 1,4'-bisphosphate + CMP-3-deoxy-D-manno-octulosonate <=> 3-Deoxy-D-manno-octulosonyl-lipid IV(A) + CMP (R04658, EC 2.4.99.12). Catalysed by 3-deoxy-D-manno-octulosonic-acid transferase: FUA48_01575.
8) 3-Deoxy-D-manno-octulosonyl-lipid IV(A) => KDO2-lipid IVA. 3-Deoxy-D-manno-octulosonyl-lipid IV(A) + CMP-3-deoxy-D-manno-octulosonate <=> KDO2-lipid IVA + CMP (R05074, EC 2.4.99.13). Catalysed by 3-deoxy-D-manno-octulosonic-acid transferase: FUA48_01575.
9) KDO2-lipid IVA => Lauroyl-KDO2-lipid IV(A). Dodecanoyl-[acyl-carrier protein] + KDO2-lipid IVA <=> Lauroyl-KDO2-lipid IV(A) + Acyl-carrier protein (R05146, EC 2.3.1.241). Catalysed by Kdo2-lipid IVA lauroyltransferase/acyltransferase: FUA48_11725.
10) Lauroyl-KDO2-lipid IV(A) => KDO2-lipid A. Reaction R05075. No gene is listed for this step.

[Further reactions]
  4'-Dephosphorylated 1-PEtN-KDO-lipid A => H. pylori KDO-lipid A. 4'-Dephosphorylated 1-PEtN-KDO-lipid A + H2O <=> H. pylori KDO-lipid A + (R)-3-(Tetradecanoyloxy)hexadecanoic acid (R12204, EC 3.1.1.-). Catalysed by lipid A 3-O-deacylase: FUA48_05130.
  KDO2-lipid A => 3'-O-Deacylated KDO2-lipid A. KDO2-lipid A + H2O <=> 3'-O-Deacylated KDO2-lipid A + (R)-3-(Tetradecanoyloxy)tetradecanoic acid (R12196, EC 3.1.1.-). Catalysed by lipid A 3-O-deacylase: FUA48_05130.
  D-Arabinose 5-phosphate => 3-Deoxy-D-manno-octulosonate 8-phosphate. 3-Deoxy-D-manno-octulosonate 8-phosphate + Orthophosphate <=> Phosphoenolpyruvate + D-Arabinose 5-phosphate + H2O (R03254, EC 2.5.1.55). Catalysed by 2-dehydro-3-deoxyphosphooctonate aldolase (KDO 8-P synthase): FUA48_10075.
  3-Deoxy-D-manno-octulosonate 8-phosphate => 3-Deoxy-D-manno-octulosonate. 3-Deoxy-D-manno-octulosonate 8-phosphate + H2O <=> 3-Deoxy-D-manno-octulosonate + Orthophosphate (R03350, EC 3.1.3.45). Catalysed by 3-deoxy-D-manno-octulosonate 8-phosphate phosphatase (KDO 8-P phosphatase): FUA48_13605.
  3-Deoxy-D-manno-octulosonate => CMP-3-deoxy-D-manno-octulosonate. CTP + 3-Deoxy-D-manno-octulosonate <=> Diphosphate + CMP-3-deoxy-D-manno-octulosonate (R03351, EC 2.7.7.38). Catalysed by 3-deoxy-manno-octulosonate cytidylyltransferase (CMP-KDO synthetase): kdsB (FUA48_14635).
  Octadecanoyl-[acyl-carrier protein] + H. pylori KDO2-lipid IVA <=> Stearoyl-KDO2-lipid IVA + Acyl-carrier protein (R12193, EC 2.3.1.-). Catalysed by Kdo2-lipid IVA lauroyltransferase/acyltransferase: FUA48_11725.
  D-Arabinose 5-phosphate <=> D-Ribulose 5-phosphate (R01530, EC 5.3.1.13). Catalysed by arabinose-5-phosphate isomerase: FUA48_07750.
  3-Deoxy-D-manno-octulosonyl-lipid IV(A) + CMP-3-deoxy-D-manno-octulosonate <=> Di[3-deoxy-D-manno-octulosonyl]-lipid IV(A) + CMP (R06285, EC 2.4.99.13). Catalysed by 3-deoxy-D-manno-octulosonic-acid transferase: FUA48_01575.

[Other genes on the map]
  FUA48_03960: hypothetical protein [K02847; EC 2.4.99.26]

This pathway is Lipopolysaccharide biosynthesis - Flavobacterium alkalisoli.
KEGG pathway fak00540
Class: Metabolism > Glycan biosynthesis and metabolism
